Oxidoreductases: acting on superoxide as acceptor (EC 1.15) in the metabolic network rhea_HUMAN of Homo sapiens (Human)

- superoxide dismutase: 2 superoxide + 2 H(+) <=> H2O2 + O2 [generic compartment 1]. Genes: CYGB or SOD1 or SOD3 or SOD2. EC 1.15.1.1
